S-adenosylmethioninamine biosynthesis in Magnaporthiopsis poae ATCC 64411

Class: Amine and polyamine biosynthesis. Proteins placed by automatic annotation (unreviewed entries).

Other members. Genes: MAPG_09824 (A0A0C4EAY7)
